Organism: Elaeis guineensis
Source: MapMan bin assignment (PLAZA 5.0)

Genes assigned to this bin (2):
- p5.00_sc00038_p0156
- p5.00_sc00038_p0157

MapMan bin: Carbohydrate metabolism > gluconeogenesis > pyruvate orthophosphate dikinase activity > regulatory pyruvate orthophosphate dikinase kinase
Identifier: 3.10.2.2
Parent bin: Carbohydrate metabolism > gluconeogenesis > pyruvate orthophosphate dikinase activity
